Organism: Durio zibethinus
Source: MapMan bin assignment (PLAZA 5.0)

Genes assigned to this bin (2):
- Duzib177G0931
- Duzib151G0848

MapMan bin: Amino acid metabolism > biosynthesis > aspartate family > aspartate-derived amino acids > isoleucine > acetolactate synthase complex > regulatory subunit
Identifier: 4.1.2.2.8.3.2
Parent bin: Amino acid metabolism > biosynthesis > aspartate family > aspartate-derived amino acids > isoleucine > acetolactate synthase complex
